MapMan bin: Cellular respiration > oxidative phosphorylation > NADH dehydrogenase complex > non-core modules > beta subcomplex > component NDUFB7
Species: Capsicum annuum
Database: MapMan bin assignment (PLAZA 5.0)
Identifier: 2.4.1.4.2.5
Parent bin: Cellular respiration > oxidative phosphorylation > NADH dehydrogenase complex > non-core modules > beta subcomplex

Genes assigned to this bin (1):
- CAN.G458.10
